# Ascorbate and aldarate metabolism - Lottia gigantea (owl limpet)
KEGG pathway lgi00053
Organism: Lottia gigantea (owl limpet) (Eukaryotes > Animals > other Protostomes > Mollusks)
Projected from a reference pathway through KEGG orthologs, so not all of it need apply to this organism.
Class: Metabolism > Carbohydrate metabolism

Ascorbate biosynthesis, animals, glucose-1P => ascorbate (module M00129, complete in this genome):
1. D-Glucose 1-phosphate => UDP-glucose. UTP + D-Glucose 1-phosphate <=> Diphosphate + UDP-glucose (R00289, EC 2.7.7.9). Catalysed by UTP--glucose-1-phosphate uridylyltransferase: LOTGIDRAFT_223337.
2. UDP-glucose => UDP-glucuronate. UDP-glucose + H2O + 2 NAD+ <=> UDP-glucuronate + 2 NADH + 2 H+ (R00286, EC 1.1.1.22). Catalysed by UDPglucose 6-dehydrogenase: LOTGIDRAFT_225098.
3. UDP-glucuronate <=> beta-D-Glucuronoside. UDP-glucuronate + ROH <=> UDP + beta-D-Glucuronoside (R01383, EC 2.4.1.17). Catalysed by glucuronosyltransferase: LOTGIDRAFT_105823, LOTGIDRAFT_117302, LOTGIDRAFT_134668, LOTGIDRAFT_170025, LOTGIDRAFT_170026, LOTGIDRAFT_216282, LOTGIDRAFT_94166.
4. beta-D-Glucuronoside => D-Glucuronate. H2O + beta-D-Glucuronoside <=> D-Glucuronate + Alcohol (R01478, EC 3.2.1.31). Catalysed by beta-glucuronidase: LOTGIDRAFT_166508, LOTGIDRAFT_180555.
5. D-Glucuronate <=> L-Gulonate. L-Gulonate + NADP+ <=> D-Glucuronate + NADPH + H+ (R01481, EC 1.1.1.2). Catalysed by alcohol dehydrogenase (NADP+): LOTGIDRAFT_113911.
6. L-Gulonate <=> L-Gulono-1,4-lactone. L-Gulono-1,4-lactone + H2O <=> L-Gulonate (R02933, EC 3.1.1.17). Catalysed by gluconolactonase: LOTGIDRAFT_198219, LOTGIDRAFT_207903, LOTGIDRAFT_223508.
7. L-Gulono-1,4-lactone => Ascorbate. L-Gulono-1,4-lactone + Oxygen <=> L-xylo-Hexulonolactone + Hydrogen peroxide (R03184, EC 1.1.3.8). Catalysed by L-gulonolactone oxidase: LOTGIDRAFT_208933. Then: Ascorbate <=> L-xylo-Hexulonolactone (R00647). Non-enzymatic. Alternatively: L-Gulono-1,4-lactone + Oxygen <=> Ascorbate + Hydrogen peroxide (R10053, EC 1.1.3.8). Catalysed by L-gulonolactone oxidase: LOTGIDRAFT_208933.

Further reactions:
- myo-Inositol => D-Glucuronate. myo-Inositol + Oxygen <=> D-Glucuronate + H2O (R01184, EC 1.13.99.1). Catalysed by inositol oxygenase: LOTGIDRAFT_123081.
- L-Galactose => L-Galactono-1,4-lactone. L-Galactose + NAD+ <=> L-Galactono-1,4-lactone + NADH + H+ (R07675, EC 1.1.1.122). Catalysed by D-threo-aldose 1-dehydrogenase: LOTGIDRAFT_208963, LOTGIDRAFT_228365.
- UDP-glucuronate => D-Glucuronate. UDP-glucuronate + H2O <=> UDP + D-Glucuronate (R08615, EC 2.4.1.17). Catalysed by glucuronosyltransferase: LOTGIDRAFT_105823, LOTGIDRAFT_117302, LOTGIDRAFT_134668, LOTGIDRAFT_170025, LOTGIDRAFT_170026, LOTGIDRAFT_216282, LOTGIDRAFT_94166.
- D-Glucuronolactone <=> D-Glucarate. D-Glucuronolactone + NAD+ + 2 H2O <=> D-Glucarate + NADH + H+ (R02957, EC 1.2.1.3). Catalysed by aldehyde dehydrogenase (NAD+): LOTGIDRAFT_177987, LOTGIDRAFT_216152; aldehyde dehydrogenase family 9 member A1: LOTGIDRAFT_139335; aldehyde dehydrogenase family 7 member A1: LOTGIDRAFT_112613.
- 2,5-Dioxopentanoate <=> 2-Oxoglutarate. 2,5-Dioxopentanoate + NADP+ + H2O <=> 2-Oxoglutarate + NADPH + H+ (R00264, EC 1.2.1.3). Catalysed by aldehyde dehydrogenase (NAD+): LOTGIDRAFT_177987, LOTGIDRAFT_216152.

Compounds on the reference map, across all species:
Pyruvate; 2-Oxoglutarate; UDP-glucose; Ascorbate; GDP-mannose; myo-Inositol; UDP-glucuronate; D-Glucuronate; D-Arabinose; D-Xylulose 5-phosphate; L-Arabinose; D-Galacturonate; 2,5-Dioxopentanoate; L-Arabinonate; D-Tagaturonate; UDP-D-galacturonate; 3-Dehydro-L-gulonate; D-Arabinono-1,4-lactone; 5-Dehydro-4-deoxy-D-glucarate; 2-Dehydro-3-deoxy-L-arabinonate; L-Gulonate; D-Glucarate; D-Arabinonate; D-Galactarate; L-Gulono-1,4-lactone; Monodehydroascorbate; L-Ribulose 5-phosphate; L-Arabinono-1,4-lactone; L-Galactono-1,4-lactone; 2-Hydroxy-3-oxopropanoate; Threonate; L-Galactose; GDP-L-galactose; D-Glucuronolactone; beta-D-Glucuronoside; 3-Dehydro-L-threonate; L-xylo-Hexulonolactone; L-Xylulose 5-phosphate; 2-Dehydro-3-deoxy-D-xylonate; 2-Dehydro-3-deoxy-D-glucarate; 1-Phospho-alpha-D-galacturonate; (4R,5S)-4,5,6-Trihydroxy-2,3-dioxohexanoate; D-Glucuronate 1-phosphate; L-Xylonate; L-Lyxonate; Dehydroascorbate; Dehydro-D-arabinono-1,4-lactone; 3-Dehydro-L-gulonate 6-phosphate; L-Gulose; L-Gulose 1-phosphate; GDP-L-gulose; beta-L-Galactose 1-phosphate; L-Galactonate; L-Ascorbate 6-phosphate; D-Galactaro-1,5-lactone; D-Galactaro-1,4-lactone; L-Galactono-1,5-lactone

Modules complete in this genome:
- Ascorbate biosynthesis, animals, glucose-1P => ascorbate (M00129)

Related pathways:
- Citrate cycle (TCA cycle); Pentose and glucuronate interconversions; Fructose and mannose metabolism; Amino sugar and nucleotide sugar metabolism; Glyoxylate and dicarboxylate metabolism
